Organism: Melghirimyces thermohalophilus. Proteins placed by automatic annotation (unreviewed entries).

Sub-pathway: CTP from cytidine
Step 1 of 3: uridine/cytidine kinase (EC 2.7.1.48). Genes: udk (SAMN04488112_11872, A0A1G6PVY0)
  uridine + ATP = UMP + ADP + H(+) [RHEA:16825]
  cytidine + ATP = CMP + ADP + H(+) [RHEA:24674]

Pathway: CTP biosynthesis via salvage pathway (pyrimidine metabolism) in Melghirimyces thermohalophilus.
